A KEGG organism pathway
Organism: Bradyrhizobium guangdongense (Prokaryotes > Bacteria > Alphaproteobacteria > Bradyrhizobium)
The steps and any description are KEGG's general ones. This genome's genes are matched to them by orthology.

## Genes
  X265_22735: preprotein translocase subunit SecY [K03076]
  X265_22740: preprotein translocase subunit SecY [K03076]
  X265_22925: preprotein translocase subunit SecE [K03073]
  X265_20595: preprotein translocase subunit SecG [K03075]
  X265_15145: preprotein translocase subunit SecD [K03072]
  secD (X265_20260): protein translocase subunit SecD [K03072]
  secF (X265_20255): protein translocase subunit SecF [K03074]
  yajC (X265_20265): preprotein translocase subunit YajC [K03210]
  X265_04540: membrane protein insertase YidC [K03217]
  X265_02945: preprotein translocase subunit SecA [K03070; EC 7.4.2.8]
  X265_01035: protein-export chaperone SecB [K03071]
  X265_01855: signal recognition particle protein [K03106; EC 3.6.5.4]
  ffs (X265_04435): signal recognition particle sRNA small type [K01983]
  X265_01900: signal recognition particle-docking protein FtsY [K03110]
  arsA (X265_06565): arsenical pump-driving ATPase [K01551; EC 7.3.2.7, 7.3.-.-]
  X265_20315: twin-arginine translocase TatA/TatE family subunit [K03116]
  tatB (X265_20310): twin-arginine translocase subunit TatB [K03117]
  tatC (X265_20305): twin-arginine translocase subunit TatC [K03118]
  lepB (X265_34055): signal peptidase I [K03100; EC 3.4.21.89]
  lepB (X265_21645): signal peptidase I [K03100; EC 3.4.21.89]
  lepB (X265_15515): signal peptidase I [K03100; EC 3.4.21.89]
  X265_31735: signal peptidase II [K03101; EC 3.4.23.36]

This pathway is Protein export - Bradyrhizobium guangdongense.
KEGG pathway bgq03060
Class: Genetic Information Processing > Folding, sorting and degradation

The protein export is the active transport of proteins from the cytoplasm to the exterior of the cell, or to the periplasmic compartment in Gram-negative bacteria. The sec dependent pathway is the general protein export system that transports newly synthesized proteins into or across the cell membrane. The translocation channel is formed from a conserved trimeric membrane protein complex, called the Sec61/SecY complex. The twin-arginine translocation (Tat) pathway is another protein transport system that transports folded proteins in bacteria, archaea, and chloroplasts. Many Tat systems comprise three functionally different membrane proteins, TatA, TatB, and TatC, but TatA and TatE seem to have overlapping functions, with TatA having by far the more important role.
